5-phospho-alpha-D-ribose 1-diphosphate biosynthesis in Nesterenkonia sandarakina

Class: Metabolic intermediate biosynthesis. Proteins placed by automatic annotation (unreviewed entries).

Sub-pathway: 5-phospho-alpha-D-ribose 1-diphosphate from D-ribose 5-phosphate (route I)
Step 1 of 1: ribose-phosphate diphosphokinase (EC 2.7.6.1). Genes: prs (BCL67_103203, A0A2T0YRP7), prs (HNR11_000096, A0A7Z0J1Y0)
  D-ribose 5-phosphate + ATP = 5-phospho-alpha-D-ribose 1-diphosphate + AMP + H(+) [RHEA:15609]
